Organism: Allium sativum
Source: MapMan bin assignment (PLAZA 5.0)

Genes assigned to this bin (1):
- Asa2G01937

MapMan bin: RNA processing > RNA modification > adenosine deamination > tRNA adenosine deaminase (TAD1)
Identifier: 16.5.1.1
Parent bin: RNA processing > RNA modification > adenosine deamination
